Organism: Aegilops tauschii
Source: MapMan bin assignment (PLAZA 5.0)

Subgroup 1 (4):
AET7Gv21121800 AET4Gv20081300 AET2Gv21039600 AET4Gv20551900

Subgroup 2 (1):
AET2Gv20470300

Subgroup 3 (12):
AET1Gv20146200, AET1Gv20721400, AET2Gv20331500, AET3Gv20065400, AET4Gv20695300, AET4Gv20696300, AET5Gv21172000, AET6Gv20012200, AET7Gv20082900, AET7Gv20459900, AET7Gv21234600, AET7Gv21235500

Subgroup 4 (4):
AET5Gv20142700, AET5Gv20879400, AET5Gv20985800, AET4Gv20560400

MapMan bin: Lipid metabolism > lipid degradation > phospholipase activities > phospholipase A2 activities
Identifier: 5.7.2.2
Parent bin: Lipid metabolism > lipid degradation > phospholipase activities
Child terms with annotated genes: Lipid metabolism > lipid degradation > phospholipase activities > phospholipase A2 activities > phospholipase A2 (sPLA2) (4); Lipid metabolism > lipid degradation > phospholipase activities > phospholipase A2 activities > phospholipase A2 (pPLA2-I) (1); Lipid metabolism > lipid degradation > phospholipase activities > phospholipase A2 activities > phospholipase A2 (pPLA2-II) (12); Lipid metabolism > lipid degradation > phospholipase activities > phospholipase A2 activities > phospholipase A2 (pPLA2-III) (4)
